Cell wall organisation > cell wall proteins > hydroxyproline-rich glycoprotein activities > extensin activities > extensin glycosylation > extensin serine O-alpha-galactosyltransferase
Phyllostachys edulis, MapMan bin assignment (PLAZA 5.0)

Identifier: 21.4.1.3.3.1
Parent bin: Cell wall organisation > cell wall proteins > hydroxyproline-rich glycoprotein activities > extensin activities > extensin glycosylation

Genes assigned to this bin (1):
- PH02Gene09448
